Organism: Oryza sativa Japonica Group
Source: MapMan bin assignment (MapMan store resource 541)

Genes assigned to this bin (2):
- LOC_Os10g21268
- p0c512|rbl_orysj

MapMan bin: Photosynthesis > calvin cycle > ribulose-1,5-bisphosphat carboxylase/oxygenase (RuBisCo) activity > RuBisCo heterodimer > large subunit
Identifier: 1.2.1.1.1
Parent bin: Photosynthesis > calvin cycle > ribulose-1,5-bisphosphat carboxylase/oxygenase (RuBisCo) activity > RuBisCo heterodimer
